Hypericibacter-adhaerens (paromita98/RECONSTRUCTION-OF-GENOME-SCALE-METABOLIC-MODEL): D-glucarate degradation I
Organism: Hypericibacter adhaerens
5 reactions and 1 gene.

reaction | equation | compartment | EC | gene rule | PMID
rxn01990_c0: 5-Dehydro-4-deoxy-D-glucarate tartronate-semialdehyde-lyase | 5-Dehydro-4-deoxy-D-glucarate <=> Pyruvate + Tartronate semialdehyde | cytosol | 4.1.2.20 | - | -
rxn02346_c0: rxn02346 | Pyruvate + Tartronate semialdehyde <=> 2-Dehydro-3-deoxy-D-glucarate | cytosol | 4.1.2.20 | - | -
rxn01280_c0: (R)-Glycerate:NAD+ oxidoreductase | H+ + Tartronate semialdehyde + NADH => NAD + Glycerate | cytosol | 1.1.1.60 | - | -
rxn08647_c0: ATP:(R)-glycerate 2-phosphotransferase | ATP + Glycerate => H+ + ADP + 2-Phospho-D-glycerate | cytosol | 2.7.1.165 | NZ_CP042582_1_4464537_4465775 | -
rxn01281_c0: (R)-Glycerate:NADP+ oxidoreductase | H+ + Tartronate semialdehyde + NADPH => NADP + Glycerate | cytosol | 1.1.1.60 | - | -